Organism: Brassica rapa
Source: MapMan bin assignment (PLAZA 5.0)

Genes assigned to this bin (1):
- BraA09t41917Z

MapMan bin: Cell cycle organisation > DNA replication > maturation > auxiliary factor (JHS1/DNA2)
Identifier: 13.2.4.4
Parent bin: Cell cycle organisation > DNA replication > maturation
